Squalene and cholesterol synthesis in Haemophilus sputorum HK 2154
Subsystem of AGORA2 Haemophilus sputorum HK 2154, a genome-scale metabolic model of Haemophilus sputorum HK 2154, version 2.01. It holds 3 reactions and 3 genes.
Reactions are grouped by the subsystem they have in other AGORA2 strains.

1. Diphosphomevalonate Decarboxylase, Cytosol (DPMVDc)
   (R)-5-Diphosphomevalonate + ATP => ADP + Carbon dioxide + Isopentenyl diphosphate + hydrogenphosphate  (cytoplasm)
   Genes: hemE

2. (2E,6E)-farnesyl-diphosphate diphosphate-lyase(alpha-farnesene-forming) (FDPDPL)
   Farnesyl diphosphate <=> alpha-Farnesene + Diphosphate  (cytoplasm)
   Genes: aroC or aroC

3. Mevalonate Kinase (ATP) Cytosol (MEVK1c)
   ATP + (R)-mevalonate => (R)-5-phosphonatomevalonate(3-) + ADP + proton  (cytoplasm)
   Genes: HMPREF1128_RS02070

Genes: hemE, aroC, HMPREF1128_RS02070